# Carubv10027688m.g targets (part 3 of 5)

Organism: Capsella rubella
Source: PlantRegMap
Method: promoter scan with the factor's binding motif, no further support

Genes with the motif in their promoter, continued:
Carubv10011449m.g, Carubv10011451m.g, Carubv10011452m.g, Carubv10011459m.g, Carubv10011462m.g, Carubv10011472m.g, Carubv10011475m.g, Carubv10011490m.g, Carubv10011495m.g, Carubv10011496m.g, Carubv10011498m.g, Carubv10011506m.g, Carubv10011519m.g, Carubv10011521m.g, Carubv10011523m.g, Carubv10011524m.g, Carubv10011527m.g, Carubv10011528m.g, Carubv10011534m.g, Carubv10011537m.g, Carubv10011539m.g, Carubv10011541m.g, Carubv10011546m.g, Carubv10011550m.g, Carubv10011552m.g,
Carubv10011554m.g, Carubv10011557m.g, Carubv10011566m.g, Carubv10011569m.g, Carubv10011581m.g, Carubv10011587m.g, Carubv10011588m.g, Carubv10011589m.g, Carubv10011595m.g, Carubv10011599m.g, Carubv10011609m.g, Carubv10011619m.g, Carubv10011624m.g, Carubv10011628m.g, Carubv10011631m.g, Carubv10011636m.g, Carubv10011637m.g, Carubv10011640m.g, Carubv10011641m.g, Carubv10011643m.g, Carubv10011648m.g, Carubv10011650m.g, Carubv10011651m.g, Carubv10011659m.g, Carubv10011660m.g,
Carubv10011662m.g, Carubv10011665m.g, Carubv10011673m.g, Carubv10011674m.g, Carubv10011676m.g, Carubv10011678m.g, Carubv10011690m.g, Carubv10011692m.g, Carubv10011693m.g, Carubv10011699m.g, Carubv10011714m.g, Carubv10011718m.g, Carubv10011720m.g, Carubv10011721m.g, Carubv10011723m.g, Carubv10011730m.g, Carubv10011734m.g, Carubv10011739m.g, Carubv10011741m.g, Carubv10011744m.g, Carubv10011748m.g, Carubv10011749m.g, Carubv10011751m.g, Carubv10011755m.g, Carubv10011757m.g,
Carubv10011760m.g, Carubv10011769m.g, Carubv10011770m.g, Carubv10011771m.g, Carubv10011778m.g, Carubv10011780m.g, Carubv10011781m.g, Carubv10011783m.g, Carubv10011787m.g, Carubv10011795m.g, Carubv10011796m.g, Carubv10011801m.g, Carubv10011802m.g, Carubv10011804m.g, Carubv10011806m.g, Carubv10011808m.g, Carubv10011815m.g, Carubv10011828m.g, Carubv10011836m.g, Carubv10011846m.g, Carubv10011854m.g, Carubv10011860m.g, Carubv10011867m.g, Carubv10011870m.g, Carubv10011873m.g,
Carubv10011875m.g, Carubv10011882m.g, Carubv10011893m.g, Carubv10011906m.g, Carubv10011916m.g, Carubv10011918m.g, Carubv10011921m.g, Carubv10011924m.g, Carubv10011925m.g, Carubv10011929m.g, Carubv10011932m.g, Carubv10011935m.g, Carubv10011939m.g, Carubv10011941m.g, Carubv10011944m.g, Carubv10011949m.g, Carubv10011955m.g, Carubv10011957m.g, Carubv10011958m.g, Carubv10011960m.g, Carubv10011964m.g, Carubv10011970m.g, Carubv10011973m.g, Carubv10011975m.g, Carubv10011985m.g,
Carubv10011986m.g, Carubv10011987m.g, Carubv10011992m.g, Carubv10011998m.g, Carubv10012003m.g, Carubv10012011m.g, Carubv10012014m.g, Carubv10012020m.g, Carubv10012023m.g, Carubv10012025m.g, Carubv10012034m.g, Carubv10012046m.g, Carubv10012050m.g, Carubv10012051m.g, Carubv10012054m.g, Carubv10012056m.g, Carubv10012057m.g, Carubv10012062m.g, Carubv10012063m.g, Carubv10012071m.g, Carubv10012073m.g, Carubv10012089m.g, Carubv10012092m.g, Carubv10012099m.g, Carubv10012104m.g,
Carubv10012107m.g, Carubv10012109m.g, Carubv10012116m.g, Carubv10012128m.g, Carubv10012140m.g, Carubv10012141m.g, Carubv10012143m.g, Carubv10012144m.g, Carubv10012151m.g, Carubv10012154m.g, Carubv10012156m.g, Carubv10012161m.g, Carubv10012167m.g, Carubv10012171m.g, Carubv10012176m.g, Carubv10012187m.g, Carubv10012193m.g, Carubv10012196m.g, Carubv10012197m.g, Carubv10012202m.g, Carubv10012204m.g, Carubv10012207m.g, Carubv10012211m.g, Carubv10012213m.g, Carubv10012214m.g,
Carubv10012233m.g, Carubv10012234m.g, Carubv10012235m.g, Carubv10012243m.g, Carubv10012246m.g, Carubv10012252m.g, Carubv10012253m.g, Carubv10012259m.g, Carubv10012271m.g, Carubv10012277m.g, Carubv10012279m.g, Carubv10012280m.g, Carubv10012285m.g, Carubv10012287m.g, Carubv10012291m.g, Carubv10012303m.g, Carubv10012305m.g, Carubv10012320m.g, Carubv10012321m.g, Carubv10012323m.g, Carubv10012333m.g, Carubv10012352m.g, Carubv10012353m.g, Carubv10012359m.g, Carubv10012360m.g,
Carubv10012361m.g, Carubv10012362m.g, Carubv10012363m.g, Carubv10012365m.g, Carubv10012367m.g, Carubv10012370m.g, Carubv10012374m.g, Carubv10012382m.g, Carubv10012384m.g, Carubv10012386m.g, Carubv10012390m.g, Carubv10012391m.g, Carubv10012393m.g, Carubv10012394m.g, Carubv10012397m.g, Carubv10012399m.g, Carubv10012401m.g, Carubv10012402m.g, Carubv10012404m.g, Carubv10012405m.g, Carubv10012408m.g, Carubv10012409m.g, Carubv10012418m.g, Carubv10012422m.g, Carubv10012428m.g,
Carubv10012431m.g, Carubv10012437m.g, Carubv10012439m.g, Carubv10012445m.g, Carubv10012446m.g, Carubv10012456m.g, Carubv10012463m.g, Carubv10012464m.g, Carubv10012465m.g, Carubv10012474m.g, Carubv10012477m.g, Carubv10012479m.g, Carubv10012484m.g, Carubv10012488m.g, Carubv10012489m.g, Carubv10012497m.g, Carubv10012499m.g, Carubv10012501m.g, Carubv10012511m.g, Carubv10012513m.g, Carubv10012521m.g, Carubv10012524m.g, Carubv10012529m.g, Carubv10012531m.g, Carubv10012545m.g,
Carubv10012549m.g, Carubv10012550m.g, Carubv10012551m.g, Carubv10012559m.g, Carubv10012561m.g, Carubv10012567m.g, Carubv10012570m.g, Carubv10012574m.g, Carubv10012577m.g, Carubv10012588m.g, Carubv10012592m.g, Carubv10012595m.g, Carubv10012598m.g, Carubv10012600m.g, Carubv10012605m.g, Carubv10012609m.g, Carubv10012611m.g, Carubv10012620m.g, Carubv10012621m.g, Carubv10012629m.g, Carubv10012641m.g, Carubv10012644m.g, Carubv10012656m.g, Carubv10012657m.g, Carubv10012659m.g,
Carubv10012661m.g, Carubv10012663m.g, Carubv10012666m.g, Carubv10012667m.g, Carubv10012669m.g, Carubv10012674m.g, Carubv10012675m.g, Carubv10012676m.g, Carubv10012679m.g, Carubv10012681m.g, Carubv10012686m.g, Carubv10012689m.g, Carubv10012696m.g, Carubv10012697m.g, Carubv10012709m.g, Carubv10012717m.g, Carubv10012721m.g, Carubv10012722m.g, Carubv10012725m.g, Carubv10012727m.g, Carubv10012728m.g, Carubv10012731m.g, Carubv10012738m.g, Carubv10012739m.g, Carubv10012743m.g,
Carubv10012746m.g, Carubv10012780m.g, Carubv10012796m.g, Carubv10012803m.g, Carubv10012804m.g, Carubv10012811m.g, Carubv10012812m.g, Carubv10012816m.g, Carubv10012817m.g, Carubv10012822m.g, Carubv10012831m.g, Carubv10012833m.g, Carubv10012836m.g, Carubv10012838m.g, Carubv10012840m.g, Carubv10012841m.g, Carubv10012843m.g, Carubv10012847m.g, Carubv10012850m.g, Carubv10012852m.g, Carubv10012854m.g, Carubv10012859m.g, Carubv10012860m.g, Carubv10012862m.g, Carubv10012871m.g,
Carubv10012879m.g, Carubv10012888m.g, Carubv10012892m.g, Carubv10012899m.g, Carubv10012900m.g, Carubv10012903m.g, Carubv10012908m.g, Carubv10012910m.g, Carubv10012917m.g, Carubv10012918m.g, Carubv10012920m.g, Carubv10012921m.g, Carubv10012922m.g, Carubv10012927m.g, Carubv10012928m.g, Carubv10012930m.g, Carubv10012933m.g, Carubv10012935m.g, Carubv10012937m.g, Carubv10012940m.g, Carubv10012945m.g, Carubv10012948m.g, Carubv10012950m.g, Carubv10012954m.g, Carubv10012959m.g,
Carubv10012960m.g, Carubv10012963m.g, Carubv10012966m.g, Carubv10012971m.g, Carubv10012974m.g, Carubv10012975m.g, Carubv10012976m.g, Carubv10012979m.g, Carubv10012982m.g, Carubv10012994m.g, Carubv10012997m.g, Carubv10013003m.g, Carubv10013006m.g, Carubv10013009m.g, Carubv10013010m.g, Carubv10013014m.g, Carubv10013016m.g, Carubv10013021m.g, Carubv10013022m.g, Carubv10013023m.g, Carubv10013028m.g, Carubv10013030m.g, Carubv10013032m.g, Carubv10013033m.g, Carubv10013038m.g,
Carubv10013039m.g, Carubv10013041m.g, Carubv10013056m.g, Carubv10013059m.g, Carubv10013073m.g, Carubv10013074m.g, Carubv10013075m.g, Carubv10013078m.g, Carubv10013080m.g, Carubv10013086m.g, Carubv10013087m.g, Carubv10013090m.g, Carubv10013091m.g, Carubv10013095m.g, Carubv10013105m.g, Carubv10013106m.g, Carubv10013114m.g, Carubv10013115m.g, Carubv10013117m.g, Carubv10013120m.g, Carubv10013128m.g, Carubv10013130m.g, Carubv10013132m.g, Carubv10013145m.g, Carubv10013147m.g,
Carubv10013150m.g, Carubv10013151m.g, Carubv10013152m.g, Carubv10013153m.g, Carubv10013160m.g, Carubv10013165m.g, Carubv10013166m.g, Carubv10013173m.g, Carubv10013177m.g, Carubv10013178m.g, Carubv10013181m.g, Carubv10013193m.g, Carubv10013203m.g, Carubv10013204m.g, Carubv10013207m.g, Carubv10013210m.g, Carubv10013212m.g, Carubv10013216m.g, Carubv10013224m.g, Carubv10013228m.g, Carubv10013231m.g, Carubv10013232m.g, Carubv10013237m.g, Carubv10013243m.g, Carubv10013244m.g,
Carubv10013249m.g, Carubv10013250m.g, Carubv10013256m.g, Carubv10013268m.g, Carubv10013271m.g, Carubv10013276m.g, Carubv10013277m.g, Carubv10013278m.g, Carubv10013280m.g, Carubv10013282m.g, Carubv10013287m.g, Carubv10013288m.g, Carubv10013294m.g, Carubv10013296m.g, Carubv10013302m.g, Carubv10013305m.g, Carubv10013314m.g, Carubv10013319m.g, Carubv10013321m.g, Carubv10013326m.g, Carubv10013332m.g, Carubv10013334m.g, Carubv10013349m.g, Carubv10013356m.g, Carubv10013361m.g,
Carubv10013364m.g, Carubv10013368m.g, Carubv10013369m.g, Carubv10013371m.g, Carubv10013376m.g, Carubv10013393m.g, Carubv10013398m.g, Carubv10013405m.g, Carubv10013406m.g, Carubv10013411m.g, Carubv10013422m.g, Carubv10013424m.g, Carubv10013428m.g, Carubv10013431m.g, Carubv10013435m.g, Carubv10013438m.g, Carubv10013447m.g, Carubv10013457m.g, Carubv10013458m.g, Carubv10013459m.g, Carubv10013463m.g, Carubv10013464m.g, Carubv10013476m.g, Carubv10013478m.g, Carubv10013480m.g,
Carubv10013486m.g, Carubv10013490m.g, Carubv10013491m.g, Carubv10013499m.g, Carubv10013520m.g, Carubv10013526m.g, Carubv10013530m.g, Carubv10013540m.g, Carubv10013543m.g, Carubv10013545m.g, Carubv10013549m.g, Carubv10013555m.g, Carubv10013557m.g, Carubv10013564m.g, Carubv10013565m.g, Carubv10013566m.g, Carubv10013569m.g, Carubv10013575m.g, Carubv10013576m.g, Carubv10013579m.g, Carubv10013586m.g, Carubv10013589m.g, Carubv10013590m.g, Carubv10013593m.g, Carubv10013595m.g,
Carubv10013603m.g, Carubv10013605m.g, Carubv10013616m.g, Carubv10013624m.g, Carubv10013633m.g, Carubv10013639m.g, Carubv10013646m.g, Carubv10013663m.g, Carubv10013669m.g, Carubv10013671m.g, Carubv10013674m.g, Carubv10013686m.g, Carubv10013691m.g, Carubv10013693m.g, Carubv10013694m.g, Carubv10013695m.g, Carubv10013701m.g, Carubv10013710m.g, Carubv10013712m.g, Carubv10013719m.g, Carubv10013722m.g, Carubv10013727m.g, Carubv10013729m.g, Carubv10013734m.g, Carubv10013735m.g,
Carubv10013741m.g, Carubv10013743m.g, Carubv10013745m.g, Carubv10013748m.g, Carubv10013756m.g, Carubv10013757m.g, Carubv10013759m.g, Carubv10013761m.g, Carubv10013762m.g, Carubv10013765m.g, Carubv10013768m.g, Carubv10013778m.g, Carubv10013784m.g, Carubv10013786m.g, Carubv10013795m.g, Carubv10013804m.g, Carubv10013808m.g, Carubv10013809m.g, Carubv10013812m.g, Carubv10013815m.g, Carubv10013820m.g, Carubv10013822m.g, Carubv10013828m.g, Carubv10013835m.g, Carubv10013841m.g,
Carubv10013842m.g, Carubv10013845m.g, Carubv10013848m.g, Carubv10013849m.g, Carubv10013850m.g, Carubv10013851m.g, Carubv10013860m.g, Carubv10013862m.g, Carubv10013864m.g, Carubv10013869m.g, Carubv10013886m.g, Carubv10013890m.g, Carubv10013891m.g, Carubv10013895m.g, Carubv10013901m.g, Carubv10013905m.g, Carubv10013907m.g, Carubv10013909m.g, Carubv10013910m.g, Carubv10013913m.g, Carubv10013915m.g, Carubv10013918m.g, Carubv10013921m.g, Carubv10013923m.g, Carubv10013926m.g,
Carubv10013933m.g, Carubv10013935m.g, Carubv10013937m.g, Carubv10013938m.g, Carubv10013939m.g, Carubv10013944m.g, Carubv10013958m.g, Carubv10013961m.g, Carubv10013963m.g, Carubv10013964m.g, Carubv10013967m.g, Carubv10013971m.g, Carubv10013974m.g, Carubv10013990m.g, Carubv10013991m.g, Carubv10013992m.g, Carubv10013993m.g, Carubv10013995m.g, Carubv10014017m.g, Carubv10014020m.g, Carubv10014021m.g, Carubv10014024m.g, Carubv10014027m.g, Carubv10014029m.g, Carubv10014030m.g,
Carubv10014031m.g, Carubv10014032m.g, Carubv10014033m.g, Carubv10014044m.g, Carubv10014055m.g, Carubv10014061m.g, Carubv10014064m.g, Carubv10014066m.g, Carubv10014068m.g, Carubv10014073m.g, Carubv10014074m.g, Carubv10014075m.g, Carubv10014076m.g, Carubv10014082m.g, Carubv10014084m.g, Carubv10014086m.g, Carubv10014087m.g, Carubv10014090m.g, Carubv10014093m.g, Carubv10014100m.g, Carubv10014102m.g, Carubv10014104m.g, Carubv10014109m.g, Carubv10014111m.g, Carubv10014117m.g,
Carubv10014118m.g, Carubv10014121m.g, Carubv10014124m.g, Carubv10014129m.g, Carubv10014132m.g, Carubv10014134m.g, Carubv10014135m.g, Carubv10014136m.g, Carubv10014137m.g, Carubv10014142m.g, Carubv10014147m.g, Carubv10014148m.g, Carubv10014157m.g, Carubv10014171m.g, Carubv10014176m.g, Carubv10014177m.g, Carubv10014181m.g, Carubv10014182m.g, Carubv10014198m.g, Carubv10014205m.g, Carubv10014210m.g, Carubv10014212m.g, Carubv10014214m.g, Carubv10014222m.g, Carubv10014223m.g,
Carubv10014226m.g, Carubv10014232m.g, Carubv10014235m.g, Carubv10014252m.g, Carubv10014255m.g, Carubv10014262m.g, Carubv10014266m.g, Carubv10014270m.g, Carubv10014271m.g, Carubv10014281m.g, Carubv10014282m.g, Carubv10014285m.g, Carubv10014289m.g, Carubv10014291m.g, Carubv10014298m.g, Carubv10014301m.g, Carubv10014303m.g, Carubv10014309m.g, Carubv10014311m.g, Carubv10014315m.g, Carubv10014320m.g, Carubv10014322m.g, Carubv10014327m.g, Carubv10014333m.g, Carubv10014341m.g,
Carubv10014343m.g, Carubv10014348m.g, Carubv10014350m.g, Carubv10014363m.g, Carubv10014365m.g, Carubv10014370m.g, Carubv10014376m.g, Carubv10014387m.g, Carubv10014388m.g, Carubv10014393m.g, Carubv10014398m.g, Carubv10014400m.g, Carubv10014402m.g, Carubv10014408m.g, Carubv10014411m.g, Carubv10014412m.g, Carubv10014415m.g, Carubv10014416m.g, Carubv10014420m.g, Carubv10014421m.g, Carubv10014428m.g, Carubv10014429m.g, Carubv10014432m.g, Carubv10014435m.g, Carubv10014437m.g,
Carubv10014443m.g, Carubv10014444m.g, Carubv10014446m.g, Carubv10014449m.g, Carubv10014455m.g, Carubv10014460m.g, Carubv10014465m.g, Carubv10014471m.g, Carubv10014475m.g, Carubv10014477m.g, Carubv10014482m.g, Carubv10014485m.g, Carubv10014495m.g, Carubv10014504m.g, Carubv10014506m.g, Carubv10014507m.g, Carubv10014517m.g, Carubv10014522m.g, Carubv10014526m.g, Carubv10014542m.g, Carubv10014545m.g, Carubv10014552m.g, Carubv10014560m.g, Carubv10014562m.g, Carubv10014563m.g,
Carubv10014569m.g, Carubv10014570m.g, Carubv10014576m.g, Carubv10014580m.g, Carubv10014581m.g, Carubv10014583m.g, Carubv10014584m.g, Carubv10014586m.g, Carubv10014587m.g, Carubv10014598m.g, Carubv10014609m.g, Carubv10014619m.g, Carubv10014620m.g, Carubv10014622m.g, Carubv10014624m.g, Carubv10014627m.g, Carubv10014638m.g, Carubv10014644m.g, Carubv10014647m.g, Carubv10014658m.g, Carubv10014659m.g, Carubv10014660m.g, Carubv10014663m.g, Carubv10014673m.g, Carubv10014677m.g,
Carubv10014681m.g, Carubv10014684m.g, Carubv10014686m.g, Carubv10014687m.g, Carubv10014691m.g, Carubv10014698m.g, Carubv10014699m.g, Carubv10014719m.g, Carubv10014723m.g, Carubv10014725m.g, Carubv10014729m.g, Carubv10014731m.g, Carubv10014733m.g, Carubv10014734m.g, Carubv10014736m.g, Carubv10014737m.g, Carubv10014742m.g, Carubv10014743m.g, Carubv10014746m.g, Carubv10014752m.g, Carubv10014761m.g, Carubv10014762m.g, Carubv10014764m.g, Carubv10014768m.g, Carubv10014771m.g,
Carubv10014772m.g, Carubv10014774m.g, Carubv10014775m.g, Carubv10014788m.g, Carubv10014793m.g, Carubv10014801m.g, Carubv10014805m.g, Carubv10014808m.g, Carubv10014828m.g, Carubv10014846m.g, Carubv10014847m.g, Carubv10014851m.g, Carubv10014862m.g, Carubv10014869m.g, Carubv10014871m.g, Carubv10014872m.g, Carubv10014879m.g, Carubv10014883m.g, Carubv10014884m.g, Carubv10014906m.g, Carubv10014912m.g, Carubv10014913m.g, Carubv10014923m.g, Carubv10014927m.g, Carubv10014938m.g,
Carubv10014946m.g, Carubv10014949m.g, Carubv10014952m.g, Carubv10014956m.g, Carubv10014959m.g, Carubv10014966m.g, Carubv10014967m.g, Carubv10014974m.g, Carubv10014975m.g, Carubv10014976m.g, Carubv10014978m.g, Carubv10014984m.g, Carubv10014985m.g, Carubv10014988m.g, Carubv10014998m.g, Carubv10015012m.g, Carubv10015015m.g, Carubv10015024m.g, Carubv10015029m.g, Carubv10015044m.g, Carubv10015047m.g, Carubv10015061m.g, Carubv10015063m.g, Carubv10015079m.g, Carubv10015088m.g,
Carubv10015091m.g, Carubv10015093m.g, Carubv10015098m.g, Carubv10015102m.g, Carubv10015141m.g, Carubv10015143m.g, Carubv10015151m.g, Carubv10015157m.g, Carubv10015158m.g, Carubv10015160m.g, Carubv10015171m.g, Carubv10015182m.g, Carubv10015193m.g, Carubv10015197m.g, Carubv10015204m.g, Carubv10015205m.g, Carubv10015207m.g, Carubv10015212m.g, Carubv10015213m.g, Carubv10015215m.g, Carubv10015220m.g, Carubv10015229m.g, Carubv10015236m.g, Carubv10015238m.g, Carubv10015241m.g,
Carubv10015242m.g, Carubv10015247m.g, Carubv10015255m.g, Carubv10015256m.g, Carubv10015261m.g, Carubv10015270m.g, Carubv10015275m.g, Carubv10015278m.g, Carubv10015279m.g, Carubv10015280m.g, Carubv10015290m.g, Carubv10015295m.g, Carubv10015296m.g, Carubv10015298m.g, Carubv10015300m.g, Carubv10015309m.g, Carubv10015314m.g, Carubv10015327m.g, Carubv10015334m.g, Carubv10015344m.g, Carubv10015346m.g, Carubv10015347m.g, Carubv10015348m.g, Carubv10015350m.g, Carubv10015355m.g,
Carubv10015356m.g, Carubv10015361m.g, Carubv10015368m.g, Carubv10015372m.g, Carubv10015376m.g, Carubv10015377m.g, Carubv10015381m.g, Carubv10015387m.g, Carubv10015389m.g, Carubv10015393m.g, Carubv10015396m.g, Carubv10015397m.g, Carubv10015405m.g, Carubv10015407m.g, Carubv10015411m.g, Carubv10015415m.g, Carubv10015417m.g, Carubv10015423m.g, Carubv10015427m.g, Carubv10015431m.g, Carubv10015434m.g, Carubv10015439m.g, Carubv10015440m.g, Carubv10015441m.g, Carubv10015442m.g,
Carubv10015450m.g, Carubv10015454m.g, Carubv10015458m.g, Carubv10015464m.g, Carubv10015469m.g, Carubv10015470m.g, Carubv10015471m.g, Carubv10015472m.g, Carubv10015473m.g, Carubv10015478m.g, Carubv10015482m.g, Carubv10015490m.g, Carubv10015492m.g, Carubv10015501m.g, Carubv10015502m.g, Carubv10015510m.g, Carubv10015512m.g, Carubv10015513m.g, Carubv10015515m.g, Carubv10015525m.g, Carubv10015528m.g, Carubv10015549m.g, Carubv10015554m.g, Carubv10015583m.g, Carubv10015584m.g,
Carubv10015595m.g, Carubv10015600m.g, Carubv10015602m.g, Carubv10015609m.g, Carubv10015612m.g, Carubv10015614m.g, Carubv10015620m.g, Carubv10015623m.g, Carubv10015629m.g, Carubv10015636m.g, Carubv10015637m.g, Carubv10015638m.g, Carubv10015640m.g, Carubv10015642m.g, Carubv10015653m.g, Carubv10015654m.g, Carubv10015655m.g, Carubv10015659m.g, Carubv10015662m.g, Carubv10015675m.g, Carubv10015681m.g, Carubv10015683m.g, Carubv10015684m.g, Carubv10015686m.g, Carubv10015688m.g,
Carubv10015690m.g, Carubv10015693m.g, Carubv10015694m.g, Carubv10015699m.g, Carubv10015700m.g, Carubv10015701m.g, Carubv10015710m.g, Carubv10015720m.g, Carubv10015725m.g, Carubv10015738m.g, Carubv10015742m.g, Carubv10015743m.g, Carubv10015745m.g, Carubv10015747m.g, Carubv10015748m.g, Carubv10015752m.g, Carubv10015762m.g, Carubv10015763m.g, Carubv10015772m.g, Carubv10015774m.g, Carubv10015776m.g, Carubv10015777m.g, Carubv10015781m.g, Carubv10015782m.g, Carubv10015783m.g,
Carubv10015786m.g, Carubv10015788m.g, Carubv10015789m.g, Carubv10015792m.g, Carubv10015793m.g, Carubv10015801m.g, Carubv10015802m.g, Carubv10015811m.g, Carubv10015814m.g, Carubv10015821m.g, Carubv10015828m.g, Carubv10015829m.g, Carubv10015830m.g, Carubv10015831m.g, Carubv10015835m.g, Carubv10015857m.g, Carubv10015864m.g, Carubv10015868m.g, Carubv10015873m.g, Carubv10015875m.g, Carubv10015876m.g, Carubv10015879m.g, Carubv10015880m.g, Carubv10015881m.g, Carubv10015883m.g,
Carubv10015891m.g, Carubv10015894m.g, Carubv10015903m.g, Carubv10015904m.g, Carubv10015905m.g, Carubv10015906m.g, Carubv10015907m.g, Carubv10015909m.g, Carubv10015912m.g, Carubv10015914m.g, Carubv10015930m.g, Carubv10015935m.g, Carubv10015940m.g, Carubv10015943m.g, Carubv10015946m.g, Carubv10015947m.g, Carubv10015954m.g, Carubv10015957m.g, Carubv10015959m.g, Carubv10015964m.g, Carubv10015965m.g, Carubv10015974m.g, Carubv10015978m.g, Carubv10015982m.g, Carubv10015989m.g,
Carubv10015991m.g, Carubv10015993m.g, Carubv10015994m.g, Carubv10015995m.g, Carubv10016004m.g, Carubv10016010m.g, Carubv10016011m.g, Carubv10016015m.g, Carubv10016018m.g, Carubv10016021m.g, Carubv10016024m.g, Carubv10016026m.g, Carubv10016027m.g, Carubv10016029m.g, Carubv10016036m.g, Carubv10016040m.g, Carubv10016041m.g, Carubv10016049m.g, Carubv10016051m.g, Carubv10016056m.g, Carubv10016058m.g, Carubv10016062m.g, Carubv10016063m.g, Carubv10016069m.g, Carubv10016071m.g,
Carubv10016082m.g, Carubv10016086m.g, Carubv10016095m.g, Carubv10016101m.g, Carubv10016107m.g, Carubv10016109m.g, Carubv10016110m.g, Carubv10016112m.g, Carubv10016119m.g, Carubv10016126m.g, Carubv10016129m.g, Carubv10016131m.g, Carubv10016137m.g, Carubv10016141m.g, Carubv10016144m.g, Carubv10016146m.g, Carubv10016149m.g, Carubv10016160m.g, Carubv10016166m.g, Carubv10016171m.g, Carubv10016181m.g, Carubv10016184m.g, Carubv10016186m.g, Carubv10016188m.g, Carubv10016193m.g,
Carubv10016196m.g, Carubv10016198m.g, Carubv10016203m.g, Carubv10016206m.g, Carubv10016209m.g, Carubv10016215m.g, Carubv10016220m.g, Carubv10016222m.g, Carubv10016223m.g, Carubv10016225m.g, Carubv10016228m.g, Carubv10016235m.g, Carubv10016236m.g, Carubv10016243m.g, Carubv10016261m.g, Carubv10016264m.g, Carubv10016273m.g, Carubv10016275m.g, Carubv10016282m.g, Carubv10016289m.g, Carubv10016297m.g, Carubv10016304m.g, Carubv10016307m.g, Carubv10016308m.g, Carubv10016309m.g,
Carubv10016313m.g, Carubv10016321m.g, Carubv10016323m.g, Carubv10016325m.g, Carubv10016342m.g, Carubv10016343m.g, Carubv10016346m.g, Carubv10016348m.g, Carubv10016355m.g, Carubv10016362m.g, Carubv10016363m.g, Carubv10016369m.g, Carubv10016370m.g, Carubv10016373m.g, Carubv10016376m.g, Carubv10016384m.g, Carubv10016385m.g, Carubv10016392m.g, Carubv10016396m.g, Carubv10016399m.g, Carubv10016405m.g, Carubv10016418m.g, Carubv10016425m.g, Carubv10016429m.g, Carubv10016431m.g,
Carubv10016433m.g, Carubv10016436m.g, Carubv10016446m.g, Carubv10016450m.g, Carubv10016455m.g, Carubv10016457m.g, Carubv10016461m.g, Carubv10016464m.g, Carubv10016466m.g, Carubv10016468m.g, Carubv10016473m.g, Carubv10016479m.g, Carubv10016493m.g, Carubv10016515m.g, Carubv10016519m.g, Carubv10016525m.g, Carubv10016527m.g, Carubv10016532m.g, Carubv10016535m.g, Carubv10016550m.g, Carubv10016556m.g, Carubv10016564m.g, Carubv10016565m.g, Carubv10016566m.g, Carubv10016570m.g,
Carubv10016576m.g, Carubv10016581m.g, Carubv10016582m.g, Carubv10016583m.g, Carubv10016584m.g, Carubv10016590m.g, Carubv10016591m.g, Carubv10016592m.g, Carubv10016596m.g, Carubv10016598m.g, Carubv10016601m.g, Carubv10016608m.g, Carubv10016612m.g, Carubv10016620m.g, Carubv10016630m.g, Carubv10016633m.g, Carubv10016637m.g, Carubv10016639m.g, Carubv10016643m.g, Carubv10016644m.g, Carubv10016645m.g, Carubv10016648m.g, Carubv10016653m.g, Carubv10016656m.g, Carubv10016661m.g,
Carubv10016665m.g, Carubv10016667m.g, Carubv10016669m.g, Carubv10016676m.g, Carubv10016681m.g, Carubv10016685m.g, Carubv10016688m.g, Carubv10016691m.g, Carubv10016700m.g, Carubv10016703m.g, Carubv10016704m.g, Carubv10016706m.g, Carubv10016707m.g, Carubv10016710m.g, Carubv10016719m.g, Carubv10016720m.g, Carubv10016722m.g, Carubv10016737m.g, Carubv10016745m.g, Carubv10016747m.g, Carubv10016750m.g, Carubv10016764m.g, Carubv10016766m.g, Carubv10016774m.g, Carubv10016783m.g,
Carubv10016788m.g, Carubv10016793m.g, Carubv10016795m.g, Carubv10016796m.g, Carubv10016803m.g, Carubv10016821m.g, Carubv10016826m.g, Carubv10016827m.g, Carubv10016832m.g, Carubv10016838m.g, Carubv10016839m.g, Carubv10016843m.g, Carubv10016847m.g, Carubv10016852m.g, Carubv10016853m.g, Carubv10016854m.g, Carubv10016856m.g, Carubv10016865m.g, Carubv10016875m.g, Carubv10016877m.g, Carubv10016885m.g, Carubv10016894m.g, Carubv10016902m.g, Carubv10016907m.g, Carubv10016908m.g,
Carubv10016918m.g, Carubv10016920m.g, Carubv10016924m.g, Carubv10016926m.g, Carubv10016928m.g, Carubv10016929m.g, Carubv10016932m.g, Carubv10016938m.g, Carubv10016942m.g, Carubv10016943m.g, Carubv10016947m.g, Carubv10016950m.g, Carubv10016955m.g, Carubv10016961m.g, Carubv10016962m.g, Carubv10016964m.g, Carubv10016967m.g, Carubv10016968m.g, Carubv10016970m.g, Carubv10016971m.g, Carubv10016972m.g, Carubv10016976m.g, Carubv10016977m.g, Carubv10016978m.g, Carubv10016990m.g,
Carubv10016998m.g, Carubv10017006m.g, Carubv10017008m.g, Carubv10017011m.g, Carubv10017024m.g, Carubv10017027m.g, Carubv10017030m.g, Carubv10017037m.g, Carubv10017043m.g, Carubv10017046m.g, Carubv10017048m.g, Carubv10017049m.g, Carubv10017050m.g, Carubv10017058m.g, Carubv10017064m.g, Carubv10017065m.g, Carubv10017072m.g, Carubv10017073m.g, Carubv10017094m.g, Carubv10017095m.g, Carubv10017101m.g, Carubv10017102m.g, Carubv10017104m.g, Carubv10017106m.g, Carubv10017111m.g,
Carubv10017114m.g, Carubv10017115m.g, Carubv10017121m.g, Carubv10017127m.g, Carubv10017130m.g, Carubv10017136m.g, Carubv10017142m.g, Carubv10017146m.g, Carubv10017149m.g, Carubv10017156m.g, Carubv10017159m.g, Carubv10017162m.g, Carubv10017165m.g, Carubv10017166m.g, Carubv10017169m.g, Carubv10017177m.g, Carubv10017184m.g, Carubv10017185m.g, Carubv10017191m.g, Carubv10017197m.g, Carubv10017210m.g, Carubv10017216m.g, Carubv10017220m.g, Carubv10017227m.g, Carubv10017235m.g,
Carubv10017236m.g, Carubv10017238m.g, Carubv10017240m.g, Carubv10017244m.g, Carubv10017245m.g, Carubv10017248m.g, Carubv10017251m.g, Carubv10017252m.g, Carubv10017256m.g, Carubv10017267m.g, Carubv10017270m.g, Carubv10017271m.g, Carubv10017276m.g, Carubv10017278m.g, Carubv10017280m.g, Carubv10017289m.g, Carubv10017291m.g, Carubv10017299m.g, Carubv10017309m.g, Carubv10017332m.g, Carubv10017337m.g, Carubv10017339m.g, Carubv10017345m.g, Carubv10017347m.g, Carubv10017359m.g
